Organism: Homo sapiens

Predicted complexes listed under this subunit:
ADCY3, ANKMY2, [this subunit] [hu.MAP2]
ANKMY2, [this subunit], TRPV5 [hu.MAP3]
ANKMY2, [this subunit] [hu.MAP2, hu.MAP3]
CYB5B, ADCY3, ANKMY2, [this subunit], KANSL3 [hu.MAP2]

Subunit: AGO4